One subsystem of EMBL GEMs Acidovorax valerianellae DSM 16619, a genome-scale metabolic model of Acidovorax valerianellae DSM 16619: 57 reactions and 37 genes.
The model file names no subsystems; reactions are grouped by the subsystem or pathway that their identifiers have in BiGG, VMH, KEGG or MetaCyc, so a group may be only a fragment of its pathway.

1. Acyl-CoA dehydrogenase (butanoyl-CoA), EC 1.3.99.3
   Butanoyl-CoA + Flavin adenine dinucleotide oxidized <-> Crotonoyl-CoA + Flavin adenine dinucleotide reduced  (cytosol)
   Genes: WP_092743645.1 or WP_092744504.1 or WP_092745259.1 or WP_092745260.1 or WP_092745313.1 or WP_092745488.1 or WP_092746003.1

2. 3-hydroxyacyl-CoA dehydratase (3-hydroxybutanoyl-CoA), EC 4.2.1.55
   (S)-3-Hydroxybutanoyl-CoA <-> Crotonoyl-CoA + H2O  (cytosol)
   Genes: WP_092739679.1 or WP_092741707.1 or WP_092742230.1 or WP_092744906.1 or WP_092745258.1 or WP_092745311.1

3. Acyl-CoA dehydrogenase (hexanoyl-CoA), EC 1.3.99.3
   Flavin adenine dinucleotide oxidized + Hexanoyl-CoA (n-C6:0CoA) <-> Flavin adenine dinucleotide reduced + Trans-Hex-2-enoyl-CoA  (cytosol)
   Genes: WP_092743645.1 or WP_092744504.1 or WP_092745259.1 or WP_092745260.1 or WP_092745313.1 or WP_092745488.1 or WP_092746003.1

4. 3-hydroxyacyl-CoA dehydratase (3-hydroxyhexanoyl-CoA), EC 4.2.1.74
   (S)-3-Hydroxyhexanoyl-CoA <-> H2O + Trans-Hex-2-enoyl-CoA  (cytosol)
   Genes: WP_092741707.1 or WP_092742230.1 or WP_092743975.1 or WP_092744906.1 or WP_092745258.1 or WP_092745311.1

5. Acyl-CoA dehydrogenase (octanoyl-CoA), EC 1.3.99.3
   Flavin adenine dinucleotide oxidized + Octanoyl-CoA (n-C8:0CoA) <-> Flavin adenine dinucleotide reduced + Trans-Oct-2-enoyl-CoA  (cytosol)
   Genes: WP_092743645.1 or WP_092744504.1 or WP_092745259.1 or WP_092745260.1 or WP_092745313.1 or WP_092746003.1

6. 3-hydroxyacyl-CoA dehydratase (3-hydroxyoctanoyl-CoA), EC 4.2.1.74
   (S)-3-Hydroxyoctanoyl-CoA <-> H2O + Trans-Oct-2-enoyl-CoA  (cytosol)
   Genes: WP_092741707.1 or WP_092742230.1 or WP_092743975.1 or WP_092744906.1 or WP_092745258.1 or WP_092745311.1

7. Acyl-CoA dehydrogenase (dodecanoyl-CoA), EC 1.3.99.3
   Dodecanoyl-CoA (n-C12:0CoA) + Flavin adenine dinucleotide oxidized -> Trans-Dodec-2-enoyl-CoA + Flavin adenine dinucleotide reduced  (cytosol)
   Genes: WP_092743645.1 or WP_092744504.1 or WP_092745259.1 or WP_092745260.1 or WP_092745313.1 or WP_092746003.1

8. 3-hydroxyacyl-CoA dehydratase (3-hydroxydodecanoyl-CoA), EC 4.2.1.74
   (S)-3-Hydroxydodecanoyl-CoA <-> Trans-Dodec-2-enoyl-CoA + H2O  (cytosol)
   Genes: WP_092741707.1 or WP_092742230.1 or WP_092744906.1 or WP_092745258.1 or WP_092745311.1

9. Acyl-CoA dehydrogenase (tetradecanoyl-CoA), EC 1.3.99.3
   Flavin adenine dinucleotide oxidized + Tetradecanoyl-CoA (n-C14:0CoA) <-> Flavin adenine dinucleotide reduced + Trans-Tetradec-2-enoyl-CoA  (cytosol)
   Genes: WP_092743645.1 or WP_092744504.1 or WP_092745259.1 or WP_092745260.1 or WP_092745313.1 or WP_092746003.1

10. 3-cis-2-trans-enoyl-CoA isomerase, EC 5.3.3.8
   Tetradecenoyl-CoA (n-C14:1CoA) <-> Trans-Tetradec-2-enoyl-CoA  (cytosol)
   Genes: WP_092742230.1 or WP_092742611.1 or WP_092744906.1 or WP_092745258.1

11. 3-hydroxyacyl-CoA dehydratase (3-hydroxytetradecanoyl-CoA), EC 4.2.1.74
   (S)-3-Hydroxytetradecanoyl-CoA <-> H2O + Trans-Tetradec-2-enoyl-CoA  (cytosol)
   Genes: WP_092741707.1 or WP_092742230.1 or WP_092743975.1 or WP_092744906.1 or WP_092745258.1 or WP_092745311.1

12. Acyl-CoA dehydrogenase (octadecanoyl-CoA)
   Flavin adenine dinucleotide oxidized + Stearoyl-CoA (n-C18:0CoA) <-> Flavin adenine dinucleotide reduced + Trans-Octadec-2-enoyl-CoA  (cytosol)
   Genes: WP_092743645.1 or WP_092744504.1 or WP_092745259.1 or WP_092745260.1 or WP_092745313.1 or WP_092746003.1

13. 3-cis-2-trans-enoyl-CoA isomerase, EC 5.3.3.8
   Octadecenoyl-CoA (n-C18:1CoA) <-> Trans-Octadec-2-enoyl-CoA  (cytosol)
   Genes: WP_092742230.1 or WP_092742611.1 or WP_092744906.1 or WP_092745258.1

14. 3-hydroxyacyl-CoA dehydratase (3-hydroxyoctadecanoyl-CoA), EC 4.2.1.134
   (S)-3-Hydroxyoctadecanoyl-CoA <-> H2O + Trans-Octadec-2-enoyl-CoA  (cytosol)
   Genes: WP_092742230.1 or WP_092744906.1 or WP_092745258.1

15. 3-cis-2-trans-enoyl-CoA isomerase, EC 5.3.3.8
   Hexadecenoyl-CoA (n-C16:1CoA) <-> Trans-Hexadec-2-enoyl-CoA  (cytosol)
   Genes: WP_092742230.1 or WP_092742611.1 or WP_092744906.1 or WP_092745258.1

16. Acyl-CoA dehydrogenase (hexadecanoyl-CoA), EC 1.3.99.3
   Flavin adenine dinucleotide oxidized + Palmitoyl-CoA (n-C16:0CoA) <-> Flavin adenine dinucleotide reduced + Trans-Hexadec-2-enoyl-CoA  (cytosol)
   Genes: WP_092743645.1 or WP_092744504.1 or WP_092745259.1 or WP_092745260.1 or WP_092745313.1 or WP_092746003.1

17. 3-hydroxyacyl-CoA dehydratase (3-hydroxyhexadecanoyl-CoA), EC 4.2.1.74
   (S)-3-Hydroxyhexadecanoyl-CoA <-> H2O + Trans-Hexadec-2-enoyl-CoA  (cytosol)
   Genes: WP_092741707.1 or WP_092742230.1 or WP_092743975.1 or WP_092744906.1 or WP_092745258.1 or WP_092745311.1

18. Acetyl-CoA C-acetyltransferase, EC 2.3.1.9
   2 Acetyl-CoA <-> Acetoacetyl-CoA + Coenzyme A  (cytosol)
   Genes: WP_092741592.1 or WP_092742233.1 or WP_092745261.1 or WP_092745377.1 or WP_092745806.1

19. 3-hydroxyacyl-CoA dehydrogenase (acetoacetyl-CoA), EC 1.1.1.35
   Acetoacetyl-CoA + H+ + Nicotinamide adenine dinucleotide - reduced <-> (S)-3-Hydroxybutanoyl-CoA + Nicotinamide adenine dinucleotide  (cytosol)
   Genes: WP_092745311.1 or WP_092746139.1

20. 3-hydroxyacyl-CoA dehydrogenase (acetoacetyl-CoA), EC 1.1.1.35
   (S)-3-Hydroxybutanoyl-CoA + Nicotinamide adenine dinucleotide -> Acetoacetyl-CoA + H+ + Nicotinamide adenine dinucleotide - reduced  (cytosol)
   Genes: WP_092739665.1 or WP_092739679.1 or WP_092742611.1

21. 3-ketoacyl-CoA thiolase, EC 2.3.1.9
   Acetoacetyl-CoA + Coenzyme A -> 2 Acetyl-CoA  (cytosol)
   Genes: WP_092745486.1

22. Acetyl-CoA C-acyltransferase (butanoyl-CoA) (r), EC 2.3.1.9
   Acetyl-CoA + Butanoyl-CoA <-> 3-Oxohexanoyl-CoA + Coenzyme A  (cytosol)
   Genes: WP_092742233.1 or WP_092745377.1

23. 3-hydroxyacyl-CoA dehydrogenase (3-oxohexanoyl-CoA), EC 1.1.1.35
   3-Oxohexanoyl-CoA + H+ + Nicotinamide adenine dinucleotide - reduced <-> (S)-3-Hydroxyhexanoyl-CoA + Nicotinamide adenine dinucleotide  (cytosol)
   Genes: WP_092745311.1 or WP_092746139.1

24. 3-hydroxyacyl-CoA dehydrogenase (3-oxohexanoyl-CoA), EC 1.1.1.35
   (S)-3-Hydroxyhexanoyl-CoA + Nicotinamide adenine dinucleotide -> 3-Oxohexanoyl-CoA + H+ + Nicotinamide adenine dinucleotide - reduced  (cytosol)
   Genes: WP_092739665.1 or WP_092742611.1

25. Acetyl-CoA C-acyltransferase (hexanoyl-CoA) (r), EC 2.3.1.9
   Acetyl-CoA + Hexanoyl-CoA (n-C6:0CoA) <-> 3-Oxooctanoyl-CoA + Coenzyme A  (cytosol)
   Genes: WP_092742233.1 or WP_092745377.1

26. 3-hydroxyacyl-CoA dehydrogenase (3-oxooctanoyl-CoA), EC 1.1.1.35
   3-Oxooctanoyl-CoA + H+ + Nicotinamide adenine dinucleotide - reduced <-> (S)-3-Hydroxyoctanoyl-CoA + Nicotinamide adenine dinucleotide  (cytosol)
   Genes: WP_092745311.1 or WP_092746139.1

27. 3-hydroxyacyl-CoA dehydrogenase (3-oxooctanoyl-CoA), EC 1.1.1.35
   (S)-3-Hydroxyoctanoyl-CoA + Nicotinamide adenine dinucleotide -> 3-Oxooctanoyl-CoA + H+ + Nicotinamide adenine dinucleotide - reduced  (cytosol)
   Genes: WP_092739665.1 or WP_092742611.1

28. Acetyl-CoA C-acyltransferase (octanoyl-CoA) (r), EC 2.3.1.9
   Acetyl-CoA + Octanoyl-CoA (n-C8:0CoA) <-> 3-Oxodecanoyl-CoA + Coenzyme A  (cytosol)
   Genes: WP_092742233.1 or WP_092745377.1

29. 3-hydroxyacyl-CoA dehydrogenase (3-oxodecanoyl-CoA), EC 1.1.1.35
   3-Oxodecanoyl-CoA + H+ + Nicotinamide adenine dinucleotide - reduced <-> (S)-3-Hydroxydecanoyl-CoA + Nicotinamide adenine dinucleotide  (cytosol)
   Genes: WP_092745311.1 or WP_092746139.1

30. 3-hydroxyacyl-CoA dehydratase (3-hydroxydecanoyl-CoA), EC 4.2.1.74
   (S)-3-Hydroxydecanoyl-CoA <-> Trans-Dec-2-enoyl-CoA + H2O  (cytosol)
   Genes: WP_092741707.1 or WP_092742230.1 or WP_092743975.1 or WP_092744906.1 or WP_092745258.1 or WP_092745311.1

31. Acyl-CoA dehydrogenase (decanoyl-CoA), EC 1.3.99.3
   Decanoyl-CoA (n-C10:0CoA) + Flavin adenine dinucleotide oxidized <-> Trans-Dec-2-enoyl-CoA + Flavin adenine dinucleotide reduced  (cytosol)
   Genes: WP_092743645.1 or WP_092744504.1 or WP_092745259.1 or WP_092745260.1 or WP_092745313.1 or WP_092746003.1

32. 3-hydroxyacyl-CoA dehydrogenase (3-oxodecanoyl-CoA), EC 1.1.1.35
   (S)-3-Hydroxydecanoyl-CoA + Nicotinamide adenine dinucleotide -> 3-Oxodecanoyl-CoA + H+ + Nicotinamide adenine dinucleotide - reduced  (cytosol)
   Genes: WP_092739665.1 or WP_092742611.1

33. Acetyl-CoA C-acyltransferase (dodecanoyl-CoA) (r), EC 2.3.1.9
   Acetyl-CoA + Dodecanoyl-CoA (n-C12:0CoA) <-> 3-Oxotetradecanoyl-CoA + Coenzyme A  (cytosol)
   Genes: WP_092742233.1 or WP_092745377.1

34. 3-hydroxyacyl-CoA dehydrogenase (3-oxotetradecanoyl-CoA), EC 1.1.1.35
   3-Oxotetradecanoyl-CoA + H+ + Nicotinamide adenine dinucleotide - reduced <-> (S)-3-Hydroxytetradecanoyl-CoA + Nicotinamide adenine dinucleotide  (cytosol)
   Genes: WP_092745311.1 or WP_092746139.1

35. 3-hydroxyacyl-CoA dehydrogenase (3-oxotetradecanoyl-CoA), EC 1.1.1.35
   (S)-3-Hydroxytetradecanoyl-CoA + Nicotinamide adenine dinucleotide -> 3-Oxotetradecanoyl-CoA + H+ + Nicotinamide adenine dinucleotide - reduced  (cytosol)
   Genes: WP_092739665.1 or WP_092742611.1

36. Acetyl-CoA C-acyltransferase (tetradecanoyl-CoA) (r), EC 2.3.1.9
   Acetyl-CoA + Tetradecanoyl-CoA (n-C14:0CoA) <-> 3-Oxohexadecanoyl-CoA + Coenzyme A  (cytosol)
   Genes: WP_092742233.1 or WP_092745377.1

37. 3-hydroxyacyl-CoA dehydrogenase (3-oxohexadecanoyl-CoA), EC 1.1.1.35
   3-Oxohexadecanoyl-CoA + H+ + Nicotinamide adenine dinucleotide - reduced <-> (S)-3-Hydroxyhexadecanoyl-CoA + Nicotinamide adenine dinucleotide  (cytosol)
   Genes: WP_092745311.1 or WP_092746139.1

38. 3-hydroxyacyl-CoA dehydrogenase (3-oxohexadecanoyl-CoA), EC 1.1.1.35
   (S)-3-Hydroxyhexadecanoyl-CoA + Nicotinamide adenine dinucleotide -> 3-Oxohexadecanoyl-CoA + H+ + Nicotinamide adenine dinucleotide - reduced  (cytosol)
   Genes: WP_092739665.1 or WP_092742611.1

39. Acetyl-CoA acyltransferase (hexadecanoyl-CoA), (r)
   3-Oxooctadecanoyl-CoA + Coenzyme A <-> Acetyl-CoA + Palmitoyl-CoA (n-C16:0CoA)  (cytosol)
   Genes: WP_092742233.1

40. Acetyl-CoA carboxylase, EC 6.4.1.2
   Acetyl-CoA + ATP + Bicarbonate -> ADP + H+ + Malonyl-CoA + Phosphate  (cytosol)
   Genes: WP_092739844.1 and WP_092741758.1 and WP_092741760.1 and WP_092744092.1

41. Malonyl-CoA-ACP transacylase, EC 2.3.1.86
   Acyl carrier protein + Malonyl-CoA <-> Coenzyme A + Malonyl-[acyl-carrier protein]  (cytosol)
   Genes: WP_092744119.1 or (WP_003058049.1 and WP_092744119.1)

42. Fatty acid biosynthesis (n-C12:0)
   Acetoacetyl-ACP + 14 H+ + 4 Malonyl-[acyl-carrier protein] + 10 Nicotinamide adenine dinucleotide phosphate - reduced -> 4 Acyl carrier protein + 4 CO2 + Dodecanoyl-ACP (n-C12:0ACP) + 5 H2O + 10 Nicotinamide adenine dinucleotide phosphate  (cytosol)
   Genes: (WP_092744117.1 and WP_092744118.1 and WP_092744676.1 and WP_092745039.1) or (WP_092744117.1 and WP_092744118.1 and WP_092745039.1 and WP_092745352.1) or (WP_092744118.1 and WP_092744676.1 and WP_092745039.1 and WP_092745351.1) or (WP_092744118.1 and WP_092745039.1 and WP_092745351.1 and WP_092745352.1)

43. Acetyl-CoA ACP transacylase, EC 2.3.1.86
   Acyl carrier protein + Acetyl-CoA <-> Acetyl-ACP + Coenzyme A  (cytosol)
   Genes: WP_092744117.1 or WP_092744120.1 or WP_092745351.1 or WP_092745687.1 or (WP_003058049.1 and WP_092744120.1)

44. Beta-ketoacyl-ACP synthase, EC 2.3.1.86
   Acetyl-ACP + H+ + Malonyl-[acyl-carrier protein] -> Acyl carrier protein + Acetoacetyl-ACP + CO2  (cytosol)
   Genes: WP_092744117.1 or WP_092744120.1 or WP_092745351.1 or WP_092745687.1

45. Fatty acid biosynthesis (n-C14:0)
   Acetoacetyl-ACP + 17 H+ + 5 Malonyl-[acyl-carrier protein] + 12 Nicotinamide adenine dinucleotide phosphate - reduced -> 5 Acyl carrier protein + 5 CO2 + 6 H2O + Myristoyl-ACP (n-C14:0ACP) + 12 Nicotinamide adenine dinucleotide phosphate  (cytosol)
   Genes: (WP_092744117.1 and WP_092744118.1 and WP_092744676.1 and WP_092745039.1) or (WP_092744117.1 and WP_092744118.1 and WP_092745039.1 and WP_092745352.1) or (WP_092744118.1 and WP_092744676.1 and WP_092745039.1 and WP_092745351.1) or (WP_092744118.1 and WP_092745039.1 and WP_092745351.1 and WP_092745352.1)

46. Fatty acid biosynthesis (n-C14:1)
   Acetoacetyl-ACP + 16 H+ + 5 Malonyl-[acyl-carrier protein] + 11 Nicotinamide adenine dinucleotide phosphate - reduced -> 5 Acyl carrier protein + 5 CO2 + 6 H2O + 11 Nicotinamide adenine dinucleotide phosphate + Cis-tetradec-7-enoyl-[acyl-carrier protein] (n-C14:1)  (cytosol)
   Genes: WP_092744118.1 and WP_092744676.1 and WP_092745039.1 and WP_092745351.1 and WP_092745352.1

47. Fatty acid biosynthesis (n-C16:0)
   Acetoacetyl-ACP + 20 H+ + 6 Malonyl-[acyl-carrier protein] + 14 Nicotinamide adenine dinucleotide phosphate - reduced -> 6 Acyl carrier protein + 6 CO2 + 7 H2O + 14 Nicotinamide adenine dinucleotide phosphate + Palmitoyl-ACP (n-C16:0ACP)  (cytosol)
   Genes: (WP_092744117.1 and WP_092744118.1 and WP_092744676.1 and WP_092745039.1) or (WP_092744117.1 and WP_092744118.1 and WP_092745039.1 and WP_092745352.1) or (WP_092744118.1 and WP_092744676.1 and WP_092745039.1 and WP_092745351.1) or (WP_092744118.1 and WP_092745039.1 and WP_092745351.1 and WP_092745352.1)

48. Fatty acid biosynthesis (n-C16:1)
   Acetoacetyl-ACP + 19 H+ + 6 Malonyl-[acyl-carrier protein] + 13 Nicotinamide adenine dinucleotide phosphate - reduced -> 6 Acyl carrier protein + 6 CO2 + 7 H2O + Cis-hexadec-9-enoyl-[acyl-carrier protein] (n-C16:1) + 13 Nicotinamide adenine dinucleotide phosphate  (cytosol)
   Genes: WP_092744118.1 and WP_092744676.1 and WP_092745039.1 and WP_092745351.1 and WP_092745352.1

49. Fatty acid biosynthesis (n-C18:1)
   Acetoacetyl-ACP + 22 H+ + 7 Malonyl-[acyl-carrier protein] + 15 Nicotinamide adenine dinucleotide phosphate - reduced -> 7 Acyl carrier protein + 7 CO2 + 8 H2O + 15 Nicotinamide adenine dinucleotide phosphate + Cis-octadec-11-enoyl-[acyl-carrier protein] (n-C18:1)  (cytosol)
   Genes: WP_092744117.1 and WP_092744118.1 and WP_092744676.1 and WP_092745039.1 and WP_092745351.1 and WP_092745352.1

50. 3-hydroxy-myristoyl-ACP synthesis
   Dodecanoyl-ACP (n-C12:0ACP) + 2 H+ + Malonyl-[acyl-carrier protein] + Nicotinamide adenine dinucleotide phosphate - reduced -> (R)-3-Hydroxytetradecanoyl-[acyl-carrier protein] + Acyl carrier protein + CO2 + Nicotinamide adenine dinucleotide phosphate  (cytosol)
   Genes: (WP_092744117.1 and WP_092744118.1) or (WP_092744118.1 and WP_092745351.1)

51. Beta-ketoacyl-ACP synthase (2), EC 2.3.1.180
   Acetyl-CoA + H+ + Malonyl-[acyl-carrier protein] -> Acetoacetyl-ACP + CO2 + Coenzyme A  (cytosol)
   Genes: WP_092744117.1 or WP_092744120.1 or WP_092745687.1

52. Malonyl-ACP decarboxylase, EC 4.1.1.87
   H+ + Malonyl-[acyl-carrier protein] -> Acetyl-ACP + CO2  (cytosol)
   Genes: WP_092744117.1 or WP_092744120.1 or WP_092745351.1 or WP_092745687.1

53. Acetyl-CoA C-acyltransferase (decanoyl-CoA) (r), EC 2.3.1.9
   3-Oxododecanoyl-CoA + Coenzyme A -> Acetyl-CoA + Decanoyl-CoA (n-C10:0CoA)  (cytosol)
   Genes: WP_092742233.1 or WP_092745377.1

54. 3-hydroxyacyl-CoA dehydrogenase (3-oxododecanoyl-CoA), EC 1.1.1.35
   3-Oxododecanoyl-CoA + H+ + Nicotinamide adenine dinucleotide - reduced <-> (S)-3-Hydroxydodecanoyl-CoA + Nicotinamide adenine dinucleotide  (cytosol)
   Genes: WP_092745311.1 or WP_092746139.1

55. 3-hydroxyacyl-CoA dehydrogenase (3-oxododecanoyl-CoA), EC 1.1.1.35
   (S)-3-Hydroxydodecanoyl-CoA + Nicotinamide adenine dinucleotide -> 3-Oxododecanoyl-CoA + H+ + Nicotinamide adenine dinucleotide - reduced  (cytosol)
   Genes: WP_092739665.1 or WP_092742611.1

56. 3-hydroxyacyl-CoA dehydrogenase (3-oxooctadecanoyl-CoA), peroxisomal, EC 1.1.1.35
   3-Oxooctadecanoyl-CoA + H+ + Nicotinamide adenine dinucleotide - reduced <-> (S)-3-Hydroxyoctadecanoyl-CoA + Nicotinamide adenine dinucleotide  (cytosol)
   Genes: WP_092746139.1

57. 3-hydroxyacyl-CoA dehydrogenase (3-oxooctadecanoyl-CoA), EC 1.1.1.35
   (S)-3-Hydroxyoctadecanoyl-CoA + Nicotinamide adenine dinucleotide -> 3-Oxooctadecanoyl-CoA + H+ + Nicotinamide adenine dinucleotide - reduced  (cytosol)
   Genes: WP_092742611.1

Genes: WP_092741592.1, WP_092742233.1, WP_092745261.1, WP_092745377.1, WP_092745806.1, WP_092739844.1, WP_092741758.1, WP_092741760.1, WP_092744092.1, WP_092743645.1, WP_092744504.1, WP_092745259.1, WP_092745260.1, WP_092745313.1, WP_092745488.1, WP_092746003.1, WP_092744117.1, WP_092744120.1, WP_092745351.1, WP_092745687.1, WP_003058049.1, WP_092744118.1, WP_092744676.1, WP_092745039.1, WP_092745352.1, WP_092742230.1, WP_092742611.1, WP_092744906.1, WP_092745258.1, WP_092739679.1, WP_092741707.1, WP_092745311.1, WP_092743975.1, WP_092746139.1, WP_092739665.1, WP_092745486.1, WP_092744119.1

Subsystem: Membrane Lipid Metabolism